# Cytoskeleton organisation > microtubular network > microtubule Tubulin heterodimer formation > CCT-interacting tubulin folding cofactor (PLP3)

Organism: Punica granatum
Source: MapMan bin assignment (PLAZA 5.0)

Genes assigned to this bin (1):
- PGR119G1800

Identifier: 20.1.2.3
Parent bin: Cytoskeleton organisation > microtubular network > microtubule Tubulin heterodimer formation
